Organism: Oryza alta
Source: MapMan bin assignment (PLAZA 5.0)

Genes assigned to this bin (1):
- GWHGAZTO085214

MapMan bin: RNA processing > organelle machinery > RNA modification > C-to-U RNA editing > PPR-type RNA editing factor activities > RNA editing factor (ECB2/VAC1)
Identifier: 16.11.3.3.4.42
Parent bin: RNA processing > organelle machinery > RNA modification > C-to-U RNA editing > PPR-type RNA editing factor activities
